Organism: Solihabitans fulvus. Proteins placed by automatic annotation (unreviewed entries).

Sub-pathway: L-tryptophan from chorismate
Step 1 of 5: anthranilate synthase (EC 4.1.3.27). Genes: trpE (F0L68_23130, A0A5B2X760)
  chorismate + L-glutamine = anthranilate + pyruvate + L-glutamate + H(+) [RHEA:21732]
Step 2 of 5: anthranilate phosphoribosyltransferase (EC 2.4.2.18). Genes: trpD (F0L68_33725, A0A5B2WQ07)
  N-(5-phospho-beta-D-ribosyl)anthranilate + diphosphate = 5-phospho-alpha-D-ribose 1-diphosphate + anthranilate [RHEA:11768]
Step 4 of 5: indole-3-glycerol-phosphate synthase (EC 4.1.1.48). Genes: trpC (F0L68_23140, A0A5B2X676)
  1-(2-carboxyphenylamino)-1-deoxy-D-ribulose 5-phosphate + H(+) = (1S,2R)-1-C-(indol-3-yl)glycerol 3-phosphate + CO2 + H2O [RHEA:23476]
Step 5 of 5: tryptophan synthase (EC 4.2.1.20). Genes: trpB (F0L68_40570, A0A5B2W6C4), trpA (F0L68_23150, A0A5B2X663), trpB (F0L68_23145, A0A5B2X6L0)
  (1S,2R)-1-C-(indol-3-yl)glycerol 3-phosphate + L-serine = D-glyceraldehyde 3-phosphate + L-tryptophan + H2O [RHEA:10532]

Pathway: L-tryptophan biosynthesis (amino-acid biosynthesis) in Solihabitans fulvus.
